Pathway: Two-component system - Phyllobacterium zundukense
KEGG pathway pht02020
Organism: Phyllobacterium zundukense (Prokaryotes > Bacteria > Alphaproteobacteria > Phyllobacterium)
Derived from the reference map by orthology, which does not show that the pathway is active here.
Class: Environmental Information Processing > Signal transduction

Two-component signal transduction systems enable bacteria to sense, respond, and adapt to changes in their environment or in their intracellular state. Each two-component system consists of a sensor protein-histidine kinase (HK) and a response regulator (RR). In the prototypical two-component pathway, the sensor HK phosphorylates its own conserved His residue in response to a signal(s) in the environment. Subsequently, the phosphoryl group of HK is transferred onto a specific Asp residue on the RR. The activated RR can then effect changes in cellular physiology, often by regulating gene expression. Two-component pathways thus often enable cells to sense and respond to stimuli by inducing changes in transcription.

## Interactions and regulation (reference wiring, genes placed by orthology)
- Orthophosphate is linked to BLM14_15030 [phoR] (relation type not given).
- BLM14_15030 [phoR] activates BLM14_01440 [phoB]/BLM14_22050 [phoB]/BLM14_22110 [phoB] by phosphorylation.
- Potassium cation is linked to BLM14_04050 [envZ] (relation type not given).
- BLM14_04050 [envZ] activates BLM14_04055 [ompR] by phosphorylation.
- Potassium cation activates BLM14_18030 [kdpD].
- BLM14_18030 [kdpD] activates BLM14_18035 [kdpE] by phosphorylation.
- BLM14_18035 [kdpE] induces expression of BLM14_27945 [kdpA], BLM14_27955 [kdpB] and BLM14_27960 [kdpC].
- BLM14_14200 [tctE] activates BLM14_14205 [tctD] by phosphorylation.
- BLM14_14205 [tctD] induces expression of BLM14_06865 [tctA]/BLM14_15750 [tctA], BLM14_06870 [tctB]/BLM14_15755 [tctB]/BLM14_22240 [tctB] and BLM14_06875 [tctC]/BLM14_15760 [tctC].
- BLM14_16725 [glnD] activates BLM14_09360 [glnB].
- BLM14_09360 [glnB] activates BLM14_08465 [glnL].
- BLM14_08465 [glnL] activates BLM14_08470 [glnG] by phosphorylation.
- BLM14_08470 [glnG] induces expression of BLM14_03120 [glnA] group (BLM14_03120 [glnA], BLM14_08650 [glnA], BLM14_09365 [glnA], BLM14_14300 [glnA], BLM14_24665 [glnA], BLM14_27120 [glnA]).
- Nitrogen is linked to BLM14_08465 [glnL] and BLM14_04500 [ntrY]/BLM14_08560 [ntrY] (relation type not given).
- BLM14_04500 [ntrY]/BLM14_08560 [ntrY] activates BLM14_08565 [ntrX] by phosphorylation.
- Succinate/(S)-Malate/L-Aspartate is linked to BLM14_30125 [dctB] (relation type not given).
- BLM14_30125 [dctB] activates BLM14_30120 [dctD] by phosphorylation.
- BLM14_30120 [dctD] induces expression of BLM14_30130 [dctA].
- BLM14_18745 [chvG] activates BLM14_18750 [chvI] by phosphorylation.
- BLM14_12535 [divJ] activates BLM14_10260 [pleD] and BLM14_10265 [divK]/BLM14_18435 [divK] by phosphorylation.
- BLM14_10265 [divK]/BLM14_18435 [divK] activates BLM14_06035 [pleC]/BLM14_12395 [pleC].
- BLM14_10265 [divK]/BLM14_18435 [divK] indirectly inhibits BLM14_06340 [cckA].
- BLM14_06340 [cckA] activates BLM14_03690 [chpT] by phosphorylation.
- BLM14_03690 [chpT] inhibits BLM14_02890 [cpdR] by phosphorylation.
- BLM14_03690 [chpT] activates BLM14_03665 [ctrA] by phosphorylation.
- BLM14_06035 [pleC]/BLM14_12395 [pleC] activates BLM14_10260 [pleD] by phosphorylation.
- BLM14_10260 [pleD] is linked to 3',5'-Cyclic diGMP (relation type not given).
- BLM14_16510 [regB] activates BLM14_16515 [regA] by phosphorylation.
- BLM14_16515 [regA] induces expression of BLM14_15380 [CYC]/BLM14_23950 [CYC], BLM14_03960 [UQCRFS1], BLM14_01845 [CYTB]/BLM14_03965 [CYTB], BLM14_03970 [CYC1], BLM14_19690 [ccoN], BLM14_23095 [cydA], BLM14_23090 [cydB] and BLM14_23085 [cydX].

## Genes
- BLM14_15030: phosphate regulon sensor histidine kinase PhoR [K07636; EC 2.7.13.3]
- BLM14_01440: phosphate regulon transcriptional regulatory protein PhoB [K07657]
- BLM14_22050: hypothetical protein [K07657]
- BLM14_22110: hypothetical protein [K07657]
- BLM14_01415: phosphonate ABC transporter substrate-binding protein [K02040]
- BLM14_04050: two-component sensor histidine kinase [K07638; EC 2.7.13.3]
- BLM14_04055: DNA-binding response regulator [K07659]
- BLM14_05100: serine protease [K04771; EC 3.4.21.107]
- BLM14_12415: serine peptidase [K04771; EC 3.4.21.107]
- BLM14_28850: hypothetical protein [K07799]
- BLM14_28855: acriflavine resistance protein B [K07788]
- BLM14_22410: efflux transporter periplasmic adaptor subunit [K07798]
- BLM14_22415: cation transporter [K07787]
- BLM14_12930: hydroxyisourate hydrolase [K07127; EC 3.5.2.17]
- BLM14_23675: hydroxyisourate hydrolase [K07127; EC 3.5.2.17]
- BLM14_04225: mononuclear molybdenum enzyme YedY [K07147; EC 1.8.-.-]
- BLM14_12200: sulfoxide reductase heme-binding subunit YedZ [K17247]
- BLM14_29620: flagellin [K02406]
- BLM14_29700: flagellar motor stator protein MotA [K02556]
- BLM14_18030: sensor histidine kinase [K07646; EC 2.7.13.3]
- BLM14_18035: DNA-binding response regulator [K07667]
- BLM14_27945: potassium-transporting ATPase subunit KdpA [K01546]
- BLM14_27955: potassium-transporting ATPase subunit B [K01547; EC 7.2.2.6]
- BLM14_27960: potassium-transporting ATPase subunit C [K01548]
- BLM14_14200: sensor histidine kinase [K07649; EC 2.7.13.3]
- BLM14_14205: DNA-binding response regulator [K07774]
- BLM14_06865: hypothetical protein [K07793]
- BLM14_15750: tripartite tricarboxylate transporter TctA [K07793]
- BLM14_06870: hypothetical protein [K07794]
- BLM14_15755: C4-dicarboxylate ABC transporter [K07794]
- BLM14_22240: hypothetical protein [K07794]
- BLM14_06875: hypothetical protein [K07795]
- BLM14_15760: C4-dicarboxylate ABC transporter substrate-binding protein [K07795]
- BLM14_10745: heme A synthase [K02259; EC 1.17.99.9]
- BLM14_15520: chromosomal replication initiation protein DnaA [K02313]
- BLM14_06710: lysylphosphatidylglycerol synthetase [K14205; EC 2.3.2.3]
- BLM14_18745: histidine kinase [K14980; EC 2.7.13.3]
- BLM14_18750: DNA-binding response regulator [K14981]
- BLM14_07825: CoA ester lyase [K01644; EC 4.1.3.34]
- BLM14_18980: CoA ester lyase [K01644; EC 4.1.3.34]
- BLM14_23800: triphosphoribosyl-dephospho-CoA synthase [K05966; EC 2.4.2.52]
- BLM14_22130: DNA-binding response regulator [K07684]
- BLM14_07720: class C beta-lactamase [K01467; EC 3.5.2.6]
- BLM14_16260: fatty acid desaturase [K10255; EC 1.14.19.23, 1.14.19.45]
- BLM14_06985: spore coat protein U [K27078]
- BLM14_07000: hypothetical protein [K27078]
- BLM14_06990: pilus assembly protein [K07346]
- BLM14_06995: fimbrial assembly protein [K07347]
- BLM14_15480: hypothetical protein [K02651]
- BLM14_27900: pilus assembly protein [K02651]
- BLM14_15470: Flp pilus assembly protein CpaB [K02279]
- BLM14_15465: pilus assembly protein CpaC [K02280]
- BLM14_15455: CtpF protein [K02282]
- BLM14_15450: protein kinase [K02283; EC 7.4.2.8]
- BLM14_15445: pilus assembly protein [K12510]
- BLM14_15440: type II secretion system protein [K12511]
- BLM14_16725: [protein-PII] uridylyltransferase [K00990; EC 2.7.7.59]
- BLM14_09360: transcriptional regulator [K04751]
- BLM14_08465: two-component sensor histidine kinase [K07708; EC 2.7.13.3]
- BLM14_08470: nitrogen regulation protein NR(I) [K07712]
- BLM14_03120: glutamine synthetase [K01915; EC 6.3.1.2]
- BLM14_08650: glutamine synthetase [K01915; EC 6.3.1.2]
- BLM14_09365: type I glutamate--ammonia ligase [K01915; EC 6.3.1.2]
- BLM14_14300: glutamine synthetase [K01915; EC 6.3.1.2]
- BLM14_24665: type III glutamate--ammonia ligase [K01915; EC 6.3.1.2]
- BLM14_27120: glutamine synthetase [K01915; EC 6.3.1.2]
- BLM14_04500: PAS domain-containing sensor histidine kinase [K13598; EC 2.7.13.3]
- BLM14_08560: PAS domain-containing sensor histidine kinase [K13598; EC 2.7.13.3]
- BLM14_08565: sigma-54-dependent Fis family transcriptional regulator [K13599]
- BLM14_00785: acetyl-CoA acetyltransferase [K00626; EC 2.3.1.9]
- BLM14_12745: acetyl-CoA acetyltransferase [K00626; EC 2.3.1.9]
- BLM14_15075: acetyl-CoA acetyltransferase [K00626; EC 2.3.1.9]
- BLM14_30125: two-component sensor histidine kinase [K10125; EC 2.7.13.3]
- BLM14_30120: Fis family transcriptional regulator [K10126]
- BLM14_30130: C4-dicarboxylate transporter DctA [K11103]
- BLM14_16660: RNA polymerase sigma-54 factor [K03092]
- BLM14_03685: hypothetical protein [K03413]
- BLM14_06035: two-component sensor histidine kinase [K07716; EC 2.7.13.3]
- BLM14_12395: PAS domain-containing sensor histidine kinase [K07716; EC 2.7.13.3]
- BLM14_10260: PleD family two-component system response regulator [K02488; EC 2.7.7.65]
- BLM14_12535: hypothetical protein [K11357; EC 2.7.13.3]
- BLM14_10265: two-component system response regulator [K11443]
- BLM14_18435: two-component system response regulator [K11443]
- BLM14_06340: hybrid sensor histidine kinase/response regulator [K13587; EC 2.7.13.3]
- BLM14_03690: histidine phosphotransferase [K13588]
- BLM14_03665: DNA-binding response regulator [K13584]
- BLM14_02890: response regulator [K13589]
- BLM14_02705: ABC transporter substrate-binding protein [K11688]
- BLM14_05890: C4-dicarboxylate ABC transporter [K11688]
- BLM14_16365: ABC transporter substrate-binding protein [K11688]
- BLM14_19970: ABC transporter substrate-binding protein [K11688]
- BLM14_25245: C4-dicarboxylate ABC transporter [K11688]
- BLM14_02715: C4-dicarboxylate ABC transporter [K11689]
- BLM14_05895: hypothetical protein [K11689]
- BLM14_16360: TRAP transporter small permease protein [K11689]
- BLM14_19980: ABC transporter permease [K11689]
- BLM14_25250: C4-dicarboxylate ABC transporter permease [K11689]
- BLM14_02710: C4-dicarboxylate ABC transporter [K11690]
- BLM14_05900: C4-dicarboxylate ABC transporter [K11690]
- BLM14_16355: ABC transporter permease [K11690]
- BLM14_19975: L-dehydroascorbate transporter large permease subunit [K11690]
- BLM14_25255: hypothetical protein [K11690]
- BLM14_06480: glutaminase [K01425; EC 3.5.1.2]
- BLM14_16510: two-component sensor histidine kinase [K15011; EC 2.7.13.3]
- BLM14_16515: two-component system response regulator [K15012]
- BLM14_03960: ubiquinol-cytochrome c reductase iron-sulfur subunit [K00411; EC 7.1.1.8]
- BLM14_01845: cytochrome b [K00412]
- BLM14_03965: cytochrome b [K00412]
- BLM14_03970: cytochrome c1 [K00413]
- BLM14_15380: cytochrome c family protein [K08738]
- BLM14_23950: cytochrome C [K08738]
- BLM14_19690: cytochrome oxidase [K00404; EC 7.1.1.9]
- BLM14_23095: cytochrome d terminal oxidase subunit 1 [K00425; EC 7.1.1.7]
- BLM14_23090: cytochrome d ubiquinol oxidase subunit II [K00426; EC 7.1.1.7]
- BLM14_23085: cyd operon protein YbgT [K00424; EC 7.1.1.7]
- BLM14_07460: transporter [K12340]
- BLM14_10770: sugar ABC transporter substrate-binding protein [K01991]
- BLM14_14535: hypothetical protein [K01991]
- BLM14_19070: phosphotyrosine protein phosphatase [K25307; EC 3.1.3.48]
- BLM14_10765: chain-length determining protein [K16692; EC 2.7.10.3]
- BLM14_01595: hypothetical protein [K01179; EC 3.2.1.4]

## Compounds on the reference map, across all species
Oxygen; Orthophosphate; L-Glutamate; D-Glucose; Manganese; Oxaloacetate; Zinc cation; Succinate; L-Aspartate; L-Glutamine; Copper; Nitrite; D-Glucose 6-phosphate; Fumarate; (S)-Malate; Citrate; Acetoacetate; CO; Potassium cation; Nitrate; Hydrogen; Nickel; Magnesium cation; Ubiquinone; Nitric oxide; L-Noradrenaline; Nitrogen; L-Adrenaline; Menaquinone; L-Fucose; Trimethylamine N-oxide; Bacitracin; Tetrathionate; (3R)-3-Hydroxydodecanoyl-[acyl-carrier protein]; 2-Demethylmenaquinone; Fe-enterobactin; Vancomycin; Lead; Polymyxin B; N-(3-(S)-Hydroxybutyryl)homoserine lactone; 3-Hydroxy-palmitic acid methyl ester; Ramoplanin A2; Colistin sulfate; Fe3+; AI-2; 3',5'-Cyclic diGMP; CAI-1; 12-Methyltetradecanoic acid; cis-11-Methyl-2-dodecenoic acid; AIP-1; CSP; AIP-2; AIP-3; AIP-4; AgrD1 peptide

## Related pathways
- Oxidative phosphorylation; Peptidoglycan biosynthesis; Nitrogen metabolism; Bacterial chemotaxis; Flagellar assembly; Bacterial secretion system
